DUMP biosynthesis in Phyllobacterium brassicacearum

Class: Pyrimidine metabolism. Proteins placed by automatic annotation (unreviewed entries).

Sub-pathway: dUMP from dCTP (dUTP route)
Step 2 of 2: dUTP diphosphatase (EC 3.6.1.23). Genes: dut (CU102_20705, A0A2P7BEG3)
  dUTP + H2O = dUMP + diphosphate + H(+) [RHEA:10248]
